Mureine biosynthesis in Caproicibacter fermentans 7D4C2

Genome GCF_014303955.1 (Clostridia); 10 of 11 orthologous groups present.

- MurA, UDP-N-acetylglucosamine enolpyruvyl transferase (COG0766; EC 2.5.1.7): HCR03_RS02730 (WP_066644205.1, 427 aa), HCR03_RS04950 (WP_066647777.1, 417 aa)
- MurB, UDP-N-acetylmuramate dehydrogenase (COG0812; 1.3.1.98): HCR03_RS05495 (WP_066648055.1, 302 aa)
- MurC, UDP-N-acetylmuramate-alanine ligase (COG0773; EC 6.3.2.8): HCR03_RS02310 (WP_066650613.1, 459 aa)
- MurD, UDP-N-acetylmuramoylalanine-D-glutamate ligase (COG0771; EC 6.3.2.9): HCR03_RS10985 (WP_187034234.1, 462 aa)
- MurE, UDP-N-acetylmuramyl tripeptide synthase (COG0769; EC 6.3.2.13): HCR03_RS03755 (WP_207727263.1, 882 aa)
- MurF, UDP-N-acetylmuramyl pentapeptide synthase (COG0770; EC 6.3.2.10): HCR03_RS04190 (WP_187036780.1, 455 aa)
- Rfe, UDP-N-acetylmuramyl pentapeptide phosphotransferase/UDP-N-acetylglucosamine-1-phosphate transferase (COG0472; EC 2.7.8.13): HCR03_RS04965 (WP_066647785.1, 335 aa)
- MurG, UDP-N-acetylglucosamine:LPS N-acetylglucosamine transferase (COG0707; EC 2.4.1.227): HCR03_RS04955 (WP_066647779.1, 376 aa), HCR03_RS19820 (WP_267459179.1, 160 aa), HCR03_RS19825 (WP_267459180.1, 226 aa)
- DdlA, D-alanine-D-alanine ligase (COG1181; EC 6.3.2.4): HCR03_RS03755 (WP_207727263.1, 882 aa), HCR03_RS06630 (WP_187037239.1, 355 aa), HCR03_RS17940 (WP_187035736.1, 302 aa), HCR03_RS17945 (WP_187035738.1, 833 aa), HCR03_RS19250 (WP_187035964.1, 390 aa)
- Alr, Alanine racemase (COG0787; EC 5.1.1.1): HCR03_RS15910 (WP_187035331.1, 396 aa), HCR03_RS19240 (WP_187035960.1, 715 aa)
Not found in this genome: MurI (COG0796)
